# Amino sugar and nucleotide sugar metabolism - Janibacter indicus
KEGG pathway jte00520
Organism: Janibacter indicus (Prokaryotes > Bacteria > Actinomycetota > Janibacter)
Genes are placed on KEGG's reference pathway by orthology. The organism may not use every step.
Class: Metabolism > Glycan biosynthesis and metabolism

## UDP-MurNAc biosynthesis, Fru-6P => UDP-MurNAc (module M00995, complete in this genome)
(1) D-Fructose 6-phosphate => D-Glucosamine 6-phosphate. L-Glutamine + D-Fructose 6-phosphate <=> L-Glutamate + D-Glucosamine 6-phosphate (R00768, EC 2.6.1.16). Catalysed by glutamine---fructose-6-phosphate transaminase (isomerizing): ASJ30_12080.
(2) D-Glucosamine 6-phosphate <=> alpha-D-Glucosamine 1-phosphate. alpha-D-Glucosamine 1-phosphate <=> D-Glucosamine 6-phosphate (R02060, EC 5.4.2.10). Catalysed by phosphoglucosamine mutase: ASJ30_03025.
(3) alpha-D-Glucosamine 1-phosphate => N-Acetyl-alpha-D-glucosamine 1-phosphate. Acetyl-CoA + alpha-D-Glucosamine 1-phosphate <=> CoA + N-Acetyl-alpha-D-glucosamine 1-phosphate (R05332, EC 2.3.1.157). Catalysed by bifunctional UDP-N-acetylglucosamine pyrophosphorylase / glucosamine-1-phosphate N-acetyltransferase: glmU (ASJ30_12295).
(4) N-Acetyl-alpha-D-glucosamine 1-phosphate => UDP-N-acetyl-alpha-D-glucosamine. UTP + N-Acetyl-alpha-D-glucosamine 1-phosphate <=> Diphosphate + UDP-N-acetyl-alpha-D-glucosamine (R00416, EC 2.7.7.23). Catalysed by bifunctional UDP-N-acetylglucosamine pyrophosphorylase / glucosamine-1-phosphate N-acetyltransferase: glmU.
(5) UDP-N-acetyl-alpha-D-glucosamine => UDP-N-acetyl-3-(1-carboxyvinyl)-D-glucosamine. Phosphoenolpyruvate + UDP-N-acetyl-alpha-D-glucosamine <=> UDP-N-acetyl-3-(1-carboxyvinyl)-D-glucosamine + Orthophosphate (R00660, EC 2.5.1.7). Catalysed by UDP-N-acetylglucosamine 1-carboxyvinyltransferase: ASJ30_06900.
(6) UDP-N-acetyl-3-(1-carboxyvinyl)-D-glucosamine => UDP-N-acetylmuramate. UDP-N-acetylmuramate + NAD+ <=> UDP-N-acetyl-3-(1-carboxyvinyl)-D-glucosamine + NADH + H+ (R03191, EC 1.3.1.98). Catalysed by UDP-N-acetylmuramate dehydrogenase: ASJ30_02680. Alternatively: UDP-N-acetylmuramate + NADP+ <=> UDP-N-acetyl-3-(1-carboxyvinyl)-D-glucosamine + NADPH + H+ (R03192, EC 1.3.1.98). Catalysed by UDP-N-acetylmuramate dehydrogenase: ASJ30_02680.

## UDP-Glc biosynthesis, Glc => UDP-Glc (module M00549, complete in this genome)
(1) alpha-D-Glucose => alpha-D-Glucose 6-phosphate. ATP + alpha-D-Glucose <=> ADP + alpha-D-Glucose 6-phosphate (R01786, EC 2.7.1.2). Catalysed by glucokinase: ASJ30_06645, ASJ30_06650. Alternatively: Polyphosphate + alpha-D-Glucose <=> Polyphosphate + alpha-D-Glucose 6-phosphate (R02189, EC 2.7.1.63). Catalysed by polyphosphate glucokinase: ASJ30_09120.
(2) alpha-D-Glucose 6-phosphate <=> D-Glucose 1-phosphate. D-Glucose 1-phosphate <=> alpha-D-Glucose 6-phosphate (R00959, EC 5.4.2.2). Catalysed by phosphoglucomutase: ASJ30_14250.
(3) D-Glucose 1-phosphate <=> UDP-glucose. UTP + D-Glucose 1-phosphate <=> Diphosphate + UDP-glucose (R00289, EC 2.7.7.9). Catalysed by UTP--glucose-1-phosphate uridylyltransferase: ASJ30_02105.

## GDP-Man biosynthesis, Fru-6P => GDP-Man (module M01000, complete in this genome)
(1) D-Fructose 6-phosphate <=> D-Mannose 6-phosphate. D-Mannose 6-phosphate <=> D-Fructose 6-phosphate (R00772, EC 5.3.1.8). Catalysed by mannose-6-phosphate isomerase: ASJ30_01540.
(2) D-Mannose 6-phosphate <=> D-Mannose 1-phosphate (R01818, EC 5.4.2.8). Catalysed by phosphomannomutase: manB (ASJ30_11150), ASJ30_11485.
(3) D-Mannose 1-phosphate <=> GDP-mannose. GTP + D-Mannose 1-phosphate <=> Diphosphate + GDP-mannose (R00885, EC 2.7.7.13). Catalysed by mannose-1-phosphate guanylyltransferase: ASJ30_08510; mannose-1-phosphate guanylyltransferase: ASJ30_04005, ASJ30_11555.

## UDP-Xyl/L-Ara biosynthesis, UDP-Glc => UDP-Xyl => UDP-L-Ala (module M00997, partly present)
(1) UDP-glucose => UDP-glucuronate. UDP-glucose + H2O + 2 NAD+ <=> UDP-glucuronate + 2 NADH + 2 H+ (R00286, EC 1.1.1.22). Catalysed by UDPglucose 6-dehydrogenase: ASJ30_11275.
(2) UDP-glucuronate => UDP-D-xylose. UDP-glucuronate <=> UDP-D-xylose + CO2 (R01384, EC 4.1.1.35). Catalysed by UDP-glucuronate decarboxylase: ASJ30_11610.
(3) UDP-D-xylose <=> UDP-L-arabinose. Reaction R01473. No gene is listed for this step.

## Further reactions
  UDP-glucose <=> UDP-alpha-D-galactose (R00291, EC 5.1.3.2). Catalysed by UDP-glucose 4-epimerase: ASJ30_03910, ASJ30_12480.
  UDP-N-acetyl-alpha-D-glucosamine <=> UDP-N-acetyl-D-mannosamine (R00420, EC 5.1.3.14). Catalysed by UDP-N-acetylglucosamine 2-epimerase (non-hydrolysing): ASJ30_01195.
  Chitobiose => N-Acetyl-D-glucosamine. Chitobiose + H2O <=> 2 N-Acetyl-D-glucosamine (R00022, EC 3.2.1.52). Catalysed by beta-N-acetylhexosaminidase: ASJ30_06325, ASJ30_12025.
  alpha-D-Glucose 6-phosphate <=> beta-D-Fructose 6-phosphate (R02740, EC 5.3.1.9). Catalysed by glucose-6-phosphate isomerase: ASJ30_08270.
  alpha-D-Glucose 6-phosphate <=> D-Fructose 6-phosphate (R13199, EC 5.3.1.9). Catalysed by glucose-6-phosphate isomerase: ASJ30_08270.
  D-Glucose 1-phosphate <=> ADP-glucose. ATP + D-Glucose 1-phosphate <=> Diphosphate + ADP-glucose (R00948, EC 2.7.7.27). Catalysed by glucose-1-phosphate adenylyltransferase: ASJ30_06930, ASJ30_08120.
  D-Glucose 1-phosphate => dTDP-glucose. dTTP + D-Glucose 1-phosphate <=> Diphosphate + dTDP-glucose (R02328, EC 2.7.7.24). Catalysed by glucose-1-phosphate thymidylyltransferase: ASJ30_04085.
  D-Fructose => D-Fructose 6-phosphate. ATP + D-Fructose <=> ADP + D-Fructose 6-phosphate (R00760, EC 2.7.1.4). Catalysed by fructokinase: ASJ30_03065.

## Modules complete in this genome
  UDP-Glc biosynthesis, Glc => UDP-Glc (M00549)
  UDP-GlcNAc biosynthesis, prokaryotes, Fru-6P => UDP-GlcNAc (M00909)
  UDP-MurNAc biosynthesis, Fru-6P => UDP-MurNAc (M00995)
  GDP-Man biosynthesis, Fru-6P => GDP-Man (M01000)
